# Riboflavin metabolism - Panicum hallii (Hall's panicgrass)
KEGG pathway phai00740
Organism: Panicum hallii (Hall's panicgrass) (Eukaryotes > Plants > Monocots > Grass family)
The steps and any description are KEGG's general ones. This genome's genes are matched to them by orthology.
Class: Metabolism > Metabolism of cofactors and vitamins

Riboflavin biosynthesis, plants and bacteria, GTP => riboflavin/FMN/FAD (module M00125, complete in this genome):
Step 1: GTP => 2,5-Diamino-6-(5-phospho-D-ribosylamino)pyrimidin-4(3H)-one. GTP + 4 H2O <=> Formate + 2,5-Diamino-6-(5-phospho-D-ribosylamino)pyrimidin-4(3H)-one + 2 Orthophosphate (R00425, EC 3.5.4.25). Catalysed by 3,4-dihydroxy 2-butanone 4-phosphate synthase / GTP cyclohydrolase II: 112885853, 112892268, 112897411.
Step 2: 2,5-Diamino-6-(5-phospho-D-ribosylamino)pyrimidin-4(3H)-one => 5-Amino-6-(5'-phosphoribosylamino)uracil. 2,5-Diamino-6-(5-phospho-D-ribosylamino)pyrimidin-4(3H)-one + H2O <=> 5-Amino-6-(5'-phosphoribosylamino)uracil + Ammonia (R03459, EC 3.5.4.26). Catalysed by diaminohydroxyphosphoribosylaminopyrimidine deaminase / 5-amino-6-(5-phosphoribosylamino)uracil reductase: 112877352, 112887905.
Step 3: 5-Amino-6-(5'-phosphoribosylamino)uracil => 5-Amino-6-(5'-phospho-D-ribitylamino)uracil. 5-Amino-6-(5'-phospho-D-ribitylamino)uracil + NADP+ <=> 5-Amino-6-(5'-phosphoribosylamino)uracil + NADPH + H+ (R03458, EC 1.1.1.193). Catalysed by diaminohydroxyphosphoribosylaminopyrimidine deaminase / 5-amino-6-(5-phosphoribosylamino)uracil reductase: 112877352, 112887905.
Step 4: 5-Amino-6-(5'-phospho-D-ribitylamino)uracil => 5-Amino-6-(1-D-ribitylamino)uracil. 5-Amino-6-(5'-phospho-D-ribitylamino)uracil + H2O <=> 5-Amino-6-(1-D-ribitylamino)uracil + Orthophosphate (R07280, EC 3.1.3.104). Catalysed by FMN hydrolase / 5-amino-6-(5-phospho-D-ribitylamino)uracil phosphatase: 112902453; 5-amino-6-(5-phospho-D-ribitylamino)uracil phosphatase: 112883390, 112899285.
Step 5: New starting compound: D-Ribulose 5-phosphate => L-3,4-Dihydroxybutan-2-one 4-phosphate. D-Ribulose 5-phosphate <=> L-3,4-Dihydroxybutan-2-one 4-phosphate + Formate (R07281, EC 4.1.99.12). Catalysed by 3,4-dihydroxy 2-butanone 4-phosphate synthase / GTP cyclohydrolase II: 112885853, 112892268, 112897411.
Step 6: 5-Amino-6-(1-D-ribitylamino)uracil + L-3,4-Dihydroxybutan-2-one 4-phosphate => 6,7-Dimethyl-8-(D-ribityl)lumazine. 5-Amino-6-(1-D-ribitylamino)uracil + L-3,4-Dihydroxybutan-2-one 4-phosphate <=> 6,7-Dimethyl-8-(D-ribityl)lumazine + 2 H2O + Orthophosphate (R04457, EC 2.5.1.78). Catalysed by 6,7-dimethyl-8-ribityllumazine synthase: 112885565, 112900138.
Step 7: 6,7-Dimethyl-8-(D-ribityl)lumazine => Riboflavin. 2 6,7-Dimethyl-8-(D-ribityl)lumazine <=> Riboflavin + 5-Amino-6-(1-D-ribitylamino)uracil (R00066, EC 2.5.1.9). Catalysed by riboflavin synthase: 112884826.
Step 8: Riboflavin => FMN. ATP + Riboflavin <=> ADP + FMN (R00549, EC 2.7.1.26). Catalysed by riboflavin kinase / FMN hydrolase: 112875301, 112892991.
Step 9: FMN => FAD. ATP + FMN <=> Diphosphate + FAD (R00161, EC 2.7.7.2). Catalysed by FAD synthetase: 112892754; FAD synthetase: 112875592.

Further reactions:
* FMN => Riboflavin. FMN + H2O <=> Riboflavin + Orthophosphate (R00548, EC 3.1.3.102, 3.1.3.2). Catalysed by tartrate-resistant acid phosphatase type 5: 112874621, 112875469, 112902710, 112902735, 112903006; FMN hydrolase / 5-amino-6-(5-phospho-D-ribitylamino)uracil phosphatase: 112902453; riboflavin kinase / FMN hydrolase: 112875301, 112892991.
* FAD => FMN. FAD + H2O <=> AMP + FMN (R00160, EC 3.6.1.18, 3.6.1.9). Catalysed by ectonucleotide pyrophosphatase/phosphodiesterase family member 1/3: 112893368; ADP-ribose/FAD diphosphatase: 112881392.
* Prenol => Dimethylallyl phosphate. Prenol + ATP <=> Dimethylallyl phosphate + ADP (R12897, EC 2.7.1.-). Catalysed by hydroxyethylthiazole kinase: 112894229.

Compounds on the reference map, across all species:
FAD; GTP; FMN; D-Ribulose 5-phosphate; Dimethylallyl diphosphate; Riboflavin; Ribitol; Reduced riboflavin; 5-Amino-6-(5'-phosphoribosylamino)uracil; 2,5-Diamino-6-(5-phospho-D-ribosylamino)pyrimidin-4(3H)-one; FADH2; Prenol; Lumichrome; Reduced FMN; Dimethylbenzimidazole; 6,7-Dimethyl-8-(D-ribityl)lumazine; 5-Amino-6-(5'-phospho-D-ribitylamino)uracil; 5-Amino-6-(1-D-ribitylamino)uracil; 7-Hydroxy-6-methyl-8-ribityllumazine; L-3,4-Dihydroxybutan-2-one 4-phosphate; 2-Amino-5-formylamino-6-(5-phospho-D-ribosylamino)pyrimidin-4(3H)-one; 2,5-Diamino-6-(5-phospho-D-ribitylamino)pyrimidin-4(3H)-one; Dimethylallyl phosphate; Prenylated FMNH2

Modules complete in this genome:
* Riboflavin biosynthesis, plants and bacteria, GTP => riboflavin/FMN/FAD (M00125)

Related pathways:
* Pentose phosphate pathway; Pentose and glucuronate interconversions; Purine metabolism; Porphyrin metabolism; Terpenoid backbone biosynthesis
